5-phospho-alpha-D-ribose 1-diphosphate biosynthesis in Desulfonauticus submarinus

Class: Metabolic intermediate biosynthesis. Proteins placed by automatic annotation (unreviewed entries).

Sub-pathway: 5-phospho-alpha-D-ribose 1-diphosphate from D-ribose 5-phosphate (route I)
Step 1 of 1: ribose-phosphate diphosphokinase (EC 2.7.6.1). Genes: prs (SAMN04488516_101136, A0A1G9ZT61)
  D-ribose 5-phosphate + ATP = 5-phospho-alpha-D-ribose 1-diphosphate + AMP + H(+) [RHEA:15609]
